Acetyl-CoA biosynthesis in Kocuria turfanensis

Class: Metabolic intermediate biosynthesis. Proteins placed by automatic annotation (unreviewed entries).

Sub-pathway: acetyl-CoA from acetate
Step 1 of 2: acetate kinase (EC 2.7.2.1). Genes: ackA (KTU01_05180, A0A512I9M1)
  acetate + ATP = acetyl phosphate + ADP [RHEA:11352]
Step 2 of 2: phosphate acetyltransferase (EC 2.3.1.8). Genes: pta (KTU01_05190, A0A512I9L9)
  acetyl-CoA + phosphate = acetyl phosphate + CoA [RHEA:19521]
